ABC transporters - Babesia microti
KEGG pathway bmic02010
Organism: Babesia microti (Eukaryotes > Protists > Alveolates > Apicomplexans)
Derived from the reference map by orthology, which does not show that the pathway is active here.
Class: Environmental Information Processing > Membrane transport

## Genes
* BMR1_03g00330: ABC transporter [K05657]
* BMR1_03g03365: ABC transporter [K05662]
